One subsystem of EMBL GEMs Solimonas soli DSM 21787, a genome-scale metabolic model of Solimonas soli DSM 21787: 3 reactions and 6 genes.
The model file names no subsystems; reactions are grouped by the subsystem or pathway that their identifiers have in BiGG, VMH, KEGG or MetaCyc, so a group may be only a fragment of its pathway.

1. Acetyl-CoA synthase (propionate), EC 6.2.1.17
   ATP + CoA + Propionate (n-C3:0) -> AMP + Propanoyl-CoA + Diphosphate  (cytosol)
   Genes: WP_028080827.1 or WP_028081061.1

2. Propionyl-CoA carboxylase, EC 6.4.1.3
   ATP + Bicarbonate + Propanoyl-CoA -> ADP + H+ + (S)-Methylmalonyl-CoA + Phosphate  (cytosol)
   Genes: WP_028081247.1 or (WP_028079247.1 and WP_028081246.1)

3. (S)-Methylmalonate semialdehyde:NAD+ oxidoreductase (CoA-propanoylating), EC 1.2.1.27
   CoA + NAD+ + (S)-Methylmalonate semialdehyde -> CO2 + NADH + Propanoyl-CoA  (cytosol)
   Genes: WP_028080793.1

Subsystem: Propanoate metabolism